Regulon: Migut.N02187 targets
Species: Mimulus guttatus
Database: PlantRegMap
Method: promoter scan with the factor's binding motif, no further support

Genes with the motif in their promoter (708):
Migut.F00728, Migut.H01037, Migut.D01575, Migut.H01215, Migut.N02646, Migut.N00827, Migut.M00115, Migut.D01562, Migut.J01423, Migut.N00144, Migut.E00131, Migut.M00893, Migut.B00631, Migut.F00559, Migut.I00172, Migut.M00390, Migut.N03305, Migut.N02716, Migut.A00144, Migut.F00611, Migut.G00026, Migut.N03076, Migut.N00116, Migut.F00795, Migut.A00298,
Migut.H00810, Migut.L00703, Migut.N02073, Migut.J00730, Migut.I00935, Migut.F02085, Migut.I00680, Migut.C00735, Migut.B01864, Migut.I00589, Migut.B01431, Migut.J01128, Migut.D02092, Migut.J01131, Migut.H00977, Migut.C00470, Migut.F01360, Migut.L01955, Migut.H01954, Migut.D02337, Migut.A00934, Migut.E01265, Migut.B01006, Migut.D01161, Migut.N01372,
Migut.M01838, Migut.B00981, Migut.L01739, Migut.H01652, Migut.E01550, Migut.B00517, Migut.M00258, Migut.C01020, Migut.E01065, Migut.J00137, Migut.J00195, Migut.N00778, Migut.E01624, Migut.F01671, Migut.K00403, Migut.K00038, Migut.D02156, Migut.B00174, Migut.L02028, Migut.K00723, Migut.F01266, Migut.J01035, Migut.D01547, Migut.O00405, Migut.I00219,
Migut.A00831, Migut.I00515, Migut.A01204, Migut.K00544, Migut.M01679, Migut.O00190, Migut.I01122, Migut.M00284, Migut.M01321, Migut.N01660, Migut.N02544, Migut.K00726, Migut.A01170, Migut.D00574, Migut.N03223, Migut.F02134, Migut.J00218, Migut.J00245, Migut.I00082, Migut.D00982, Migut.M00535, Migut.C00193, Migut.C01297, Migut.F01199, Migut.N01312,
Migut.I00161, Migut.I00051, Migut.D00748, Migut.L01827, Migut.J00191, Migut.O00576, Migut.O00850, Migut.E00494, Migut.L01806, Migut.J01418, Migut.J01283, Migut.H01892, Migut.D02264, Migut.C00406, Migut.E00549, Migut.M01037, Migut.N01169, Migut.J00485, Migut.C00426, Migut.I00777, Migut.A01166, Migut.E01539, Migut.B00037, Migut.N00075, Migut.N02177,
Migut.F01468, Migut.H00978, Migut.H00989, Migut.F01082, Migut.D01025, Migut.N00843, Migut.E01728, Migut.N00599, Migut.I00032, Migut.N01808, Migut.N00293, Migut.H00018, Migut.D02207, Migut.I00391, Migut.J01094, Migut.A00435, Migut.N01239, Migut.B00066, Migut.G00203, Migut.D02016, Migut.H00797, Migut.H00231, Migut.O00272, Migut.L02038, Migut.A00762,
Migut.O00115, Migut.A01198, Migut.M00347, Migut.O00414, Migut.J01256, Migut.C01265, Migut.H01686, Migut.K01178, Migut.B00773, Migut.O00330, Migut.J01660, Migut.D00416, Migut.N02649, Migut.H01817, Migut.K00032, Migut.H01560, Migut.H00128, Migut.B00958, Migut.F01810, Migut.B01029, Migut.H01194, Migut.B01823, Migut.L00259, Migut.O00522, Migut.C00142,
Migut.B00775, Migut.I00148, Migut.K01172, Migut.N02024, Migut.A00411, Migut.L01190, Migut.H00161, Migut.H01991, Migut.M00987, Migut.O00168, Migut.H02305, Migut.C01178, Migut.D01710, Migut.G00574, Migut.E01354, Migut.M00514, Migut.F00888, Migut.L00351, Migut.G00704, Migut.N01355, Migut.N01402, Migut.B01916, Migut.I00501, Migut.M00313, Migut.N02224,
Migut.L01959, Migut.F00641, Migut.E01358, Migut.G01135, Migut.C00768, Migut.H00940, Migut.L01250, Migut.M01777, Migut.D02315, Migut.N01954, Migut.K00196, Migut.K01352, Migut.N03343, Migut.K00856, Migut.F00177, Migut.N02502, Migut.C00342, Migut.M00910, Migut.F00962, Migut.N00556, Migut.F01281, Migut.D02151, Migut.K01056, Migut.H02357, Migut.H01004,
Migut.C00361, Migut.E01590, Migut.L00761, Migut.C00617, Migut.H00531, Migut.K01416, Migut.H01584, Migut.F01202, Migut.J00192, Migut.G01302, Migut.L01971, Migut.G01013, Migut.K01228, Migut.N01230, Migut.B00457, Migut.M01165, Migut.C00415, Migut.I00998, Migut.A00161, Migut.O00692, Migut.A00861, Migut.L01471, Migut.H01382, Migut.F01996, Migut.G01044,
Migut.D00768, Migut.L00722, Migut.H01515, Migut.I00296, Migut.H02465, Migut.C01052, Migut.L01825, Migut.F01962, Migut.N00925, Migut.B00458, Migut.G00482, Migut.F00031, Migut.E00869, Migut.H00612, Migut.I00427, Migut.N02652, Migut.N02289, Migut.H01622, Migut.K00706, Migut.N03131, Migut.I00341, Migut.E00396, Migut.D01806, Migut.H01840, Migut.B01610,
Migut.H00537, Migut.M01431, Migut.B01209, Migut.G00316, Migut.B01862, Migut.D02495, Migut.F01796, Migut.B01712, Migut.M00536, Migut.M00763, Migut.B01536, Migut.F00665, Migut.E01753, Migut.I00706, Migut.C00192, Migut.H01636, Migut.M01384, Migut.B01854, Migut.A00858, Migut.K00286, Migut.B00347, Migut.D01244, Migut.A00835, Migut.M00149, Migut.H02553,
Migut.D01489, Migut.K00720, Migut.M00546, Migut.A00956, Migut.N02780, Migut.E01112, Migut.H00950, Migut.M01450, Migut.G00781, Migut.F00081, Migut.A01127, Migut.D01627, Migut.N01941, Migut.E01171, Migut.M00139, Migut.I00028, Migut.C01296, Migut.N01466, Migut.D02494, Migut.B01373, Migut.I00360, Migut.B01861, Migut.G00055, Migut.A00532, Migut.N01656,
Migut.G00481, Migut.I00159, Migut.D00655, Migut.H01868, Migut.D01696, Migut.N01958, Migut.H02428, Migut.D02239, Migut.C00282, Migut.E00647, Migut.N03171, Migut.D01206, Migut.M01377, Migut.H01369, Migut.D00499, Migut.M00515, Migut.F02003, Migut.I00259, Migut.N02803, Migut.N02087, Migut.L01279, Migut.B00338, Migut.I00287, Migut.E01751, Migut.M01235,
Migut.E01170, Migut.I00383, Migut.H01032, Migut.A00870, Migut.L00402, Migut.L01814, Migut.N01308, Migut.C00642, Migut.G01146, Migut.M00801, Migut.I00849, Migut.M01019, Migut.M01461, Migut.L01417, Migut.M01875, Migut.A00860, Migut.O00972, Migut.J00456, Migut.F01719, Migut.N03328, Migut.D01464, Migut.N03078, Migut.L00386, Migut.K00949, Migut.I00567,
Migut.N02336, Migut.C00534, Migut.C00434, Migut.C00005, Migut.C00601, Migut.E01639, Migut.I00939, Migut.D00753, Migut.N02685, Migut.I00288, Migut.F01553, Migut.A00840, Migut.N02410, Migut.K01168, Migut.N02329, Migut.A01171, Migut.H01635, Migut.E01136, Migut.N01018, Migut.L00164, Migut.D02112, Migut.C01072, Migut.E00109, Migut.N02934, Migut.F01906,
Migut.M01181, Migut.H01687, Migut.J00934, Migut.J00075, Migut.H01100, Migut.L00721, Migut.A00591, Migut.M00430, Migut.J01106, Migut.B00478, Migut.N02273, Migut.D01019, Migut.K01121, Migut.O00944, Migut.E00819, Migut.L01722, Migut.H02404, Migut.G01337, Migut.L01829, Migut.E00184, Migut.J00224, Migut.K01002, Migut.N02659, Migut.G00739, Migut.G01224,
Migut.H02059, Migut.I00140, Migut.N00583, Migut.G01065, Migut.D01837, Migut.O00463, Migut.O00879, Migut.F00960, Migut.E01735, Migut.A00869, Migut.H00129, Migut.J00194, Migut.K00273, Migut.G01050, Migut.O00271, Migut.B01151, Migut.M01425, Migut.H00700, Migut.E00466, Migut.O00939, Migut.G01045, Migut.G01198, Migut.F00513, Migut.F00367, Migut.F00640,
Migut.A00666, Migut.N00991, Migut.D01707, Migut.N02587, Migut.J00083, Migut.L00065, Migut.I01097, Migut.H02322, Migut.F01664, Migut.G00945, Migut.K00725, Migut.M01393, Migut.K01339, Migut.O00473, Migut.F01631, Migut.N02945, Migut.N01328, Migut.N01796, Migut.E01607, Migut.D02445, Migut.J01703, Migut.D02393, Migut.G00050, Migut.L00086, Migut.K00412,
Migut.D02598, Migut.N02376, Migut.B01374, Migut.F01366, Migut.C00571, Migut.E00811, Migut.N02810, Migut.G01259, Migut.H00519, Migut.I00718, Migut.D01159, Migut.M00324, Migut.J01351, Migut.I00321, Migut.L00403, Migut.H01432, Migut.D01634, Migut.O00803, Migut.N02744, Migut.E00138, Migut.J01833, Migut.G00669, Migut.M00068, Migut.M00046, Migut.E00901,
Migut.H01431, Migut.E00499, Migut.H00516, Migut.C00013, Migut.F00996, Migut.D00846, Migut.B00200, Migut.J01798, Migut.F01951, Migut.L01270, Migut.J01556, Migut.F01105, Migut.J00709, Migut.N01396, Migut.N03109, Migut.E01005, Migut.H01135, Migut.H02498, Migut.A00980, Migut.G01266, Migut.N02411, Migut.D02515, Migut.M00610, Migut.F01608, Migut.L00952,
Migut.B01171, Migut.O00075, Migut.G00045, Migut.L01274, Migut.L00494, Migut.K00938, Migut.J00095, Migut.N03262, Migut.G00233, Migut.D01942, Migut.J00887, Migut.H00228, Migut.E00643, Migut.A00351, Migut.O00788, Migut.F01807, Migut.F01890, Migut.L01049, Migut.A01164, Migut.M00318, Migut.K01429, Migut.H00249, Migut.L00265, Migut.B01758, Migut.N02290,
Migut.N02433, Migut.E00321, Migut.G00323, Migut.H02124, Migut.H00410, Migut.J00196, Migut.J00445, Migut.L00299, Migut.C00638, Migut.B00123, Migut.L00411, Migut.J00011, Migut.N01832, Migut.D01503, Migut.K00533, Migut.D02490, Migut.K00240, Migut.N00892, Migut.F00313, Migut.O00855, Migut.A00776, Migut.L00661, Migut.L02029, Migut.C01073, Migut.D02002,
Migut.F00591, Migut.F01574, Migut.K01209, Migut.F00946, Migut.C00491, Migut.G00813, Migut.F00512, Migut.G00911, Migut.M00274, Migut.J00457, Migut.E00928, Migut.B01863, Migut.L00964, Migut.G00229, Migut.I00301, Migut.N02059, Migut.D01898, Migut.D00580, Migut.L01669, Migut.K00402, Migut.H01943, Migut.N01487, Migut.E00803, Migut.J00860, Migut.F00865,
Migut.A00588, Migut.F02061, Migut.B01082, Migut.A00226, Migut.D00913, Migut.A01156, Migut.M00389, Migut.M00677, Migut.N01821, Migut.F00961, Migut.L00853, Migut.D02064, Migut.M00994, Migut.D02519, Migut.D01802, Migut.E00292, Migut.G01053, Migut.N01344, Migut.B01696, Migut.F02053, Migut.N00460, Migut.L00249, Migut.B01357, Migut.J00620, Migut.I00727,
Migut.D02032, Migut.B00777, Migut.J00883, Migut.D02068, Migut.L00212, Migut.L01854, Migut.E00847, Migut.N01584, Migut.G00674, Migut.G00765, Migut.B00446, Migut.J01141, Migut.M00537, Migut.I00295, Migut.M01226, Migut.J00543, Migut.H02227, Migut.D01192, Migut.M00946, Migut.L00838, Migut.E01783, Migut.J00214, Migut.E00125, Migut.N02065, Migut.C00615,
Migut.L00228, Migut.N01124, Migut.B01378, Migut.G00652, Migut.J00051, Migut.G00738, Migut.M01843, Migut.M00557, Migut.C00027, Migut.D01839, Migut.A00492, Migut.J00094, Migut.H00679, Migut.H01114, Migut.H00255, Migut.H02521, Migut.C00877, Migut.H02228, Migut.B01390, Migut.K00446, Migut.J01778, Migut.L00502, Migut.E00882, Migut.J00282, Migut.A00421,
Migut.B00738, Migut.K01204, Migut.G00877, Migut.A00139, Migut.G00172, Migut.D01054, Migut.M01230, Migut.B00823, Migut.I00855, Migut.I00122, Migut.N00292, Migut.C00472, Migut.A00965, Migut.D01493, Migut.N00587, Migut.I00967, Migut.D00778, Migut.H01538, Migut.N01394, Migut.J01110, Migut.D00214, Migut.I00316, Migut.N02248, Migut.E00450, Migut.M00206,
Migut.I00124, Migut.E00972, Migut.D00087, Migut.D02107, Migut.E01654, Migut.N00389, Migut.I00535, Migut.O00169
